# Thiamine metabolism - Parafrankia sp. EAN1pec
KEGG pathway fre00730
Organism: Parafrankia sp. EAN1pec (Prokaryotes > Bacteria > Actinomycetota > Parafrankia)
The steps and any description are KEGG's general ones. This genome's genes are matched to them by orthology.
Class: Metabolism > Metabolism of cofactors and vitamins

## Thiamine biosynthesis, prokaryotes, AIR (+ DXP/tyrosine) => TMP/TPP (module M00127, partly present)
1. Sulfur-carrier protein => Adenylyl-[sulfur-carrier protein]. Reaction R07459. No gene is listed for this step.
2. Adenylyl-[sulfur-carrier protein] => Thiocarboxy-[sulfur-carrier protein]. Reaction R07461. No gene is listed for this step.
3. New starting compound: L-Tyrosine => Iminoglycine. L-Tyrosine + S-Adenosyl-L-methionine + Reduced acceptor <=> Iminoglycine + 4-Cresol + 5'-Deoxyadenosine + L-Methionine + Acceptor (R10246, EC 4.1.99.19). Catalysed by 2-iminoacetate synthase: Franean1_1837.
4. 1-Deoxy-D-xylulose 5-phosphate + Iminoglycine + Thiocarboxy-[sulfur-carrier protein] => 2-[(2R,5Z)-2-Carboxy-4-methylthiazol-5(2H)-ylidene]ethyl phosphate. 1-Deoxy-D-xylulose 5-phosphate + Iminoglycine + Thiocarboxy-[sulfur-carrier protein] <=> 2-[(2R,5Z)-2-Carboxy-4-methylthiazol-5(2H)-ylidene]ethyl phosphate + Sulfur-carrier protein + 2 H2O (R10247, EC 2.8.1.10). Catalysed by thiazole synthase: Franean1_1836.
5. 2-[(2R,5Z)-2-Carboxy-4-methylthiazol-5(2H)-ylidene]ethyl phosphate => 2-(2-Carboxy-4-methylthiazol-5-yl)ethyl phosphate. Reaction R09977. No gene is listed for this step.
6. New starting compound: Aminoimidazole ribotide => 4-Amino-2-methyl-5-(phosphooxymethyl)pyrimidine. Aminoimidazole ribotide + S-Adenosyl-L-methionine <=> 4-Amino-2-methyl-5-(phosphooxymethyl)pyrimidine + 5'-Deoxyadenosine + L-Methionine + Formate + CO (R03472, EC 4.1.99.17). Catalysed by phosphomethylpyrimidine synthase: Franean1_5609.
7. 4-Amino-2-methyl-5-(phosphooxymethyl)pyrimidine => 4-Amino-5-hydroxymethyl-2-methylpyrimidine diphosphate. ATP + 4-Amino-2-methyl-5-(phosphooxymethyl)pyrimidine <=> ADP + 4-Amino-5-hydroxymethyl-2-methylpyrimidine diphosphate (R04509, EC 2.7.4.7). Catalysed by hydroxymethylpyrimidine/phosphomethylpyrimidine kinase: Franean1_1127.
8. 4-Amino-5-hydroxymethyl-2-methylpyrimidine diphosphate + 2-(2-Carboxy-4-methylthiazol-5-yl)ethyl phosphate => Thiamin monophosphate. 4-Amino-5-hydroxymethyl-2-methylpyrimidine diphosphate + 2-(2-Carboxy-4-methylthiazol-5-yl)ethyl phosphate <=> Thiamin monophosphate + Diphosphate + CO2 (R10712, EC 2.5.1.3). Catalysed by thiamine-phosphate pyrophosphorylase: Franean1_1842.
9. Thiamin monophosphate => Thiamin diphosphate. ATP + Thiamin monophosphate <=> ADP + Thiamin diphosphate (R00617, EC 2.7.4.16). Catalysed by thiamine-monophosphate kinase: Franean1_0986.

## Thiamine salvage pathway, HMP/HET => TMP (module M00899, partly present)
1. 5-(2-Hydroxyethyl)-4-methylthiazole => 4-Methyl-5-(2-phosphooxyethyl)thiazole. Reaction R04448. No gene is listed for this step.
2. New starting compound: 4-Amino-5-hydroxymethyl-2-methylpyrimidine => 4-Amino-2-methyl-5-(phosphooxymethyl)pyrimidine. ATP + 4-Amino-5-hydroxymethyl-2-methylpyrimidine <=> ADP + 4-Amino-2-methyl-5-(phosphooxymethyl)pyrimidine (R03471, EC 2.7.1.49). Catalysed by hydroxymethylpyrimidine/phosphomethylpyrimidine kinase: Franean1_1127.
3. 4-Amino-2-methyl-5-(phosphooxymethyl)pyrimidine => 4-Amino-5-hydroxymethyl-2-methylpyrimidine diphosphate. Reaction R04509 (Franean1_1127), as in step 7 of module M00127.
4. 4-Amino-5-hydroxymethyl-2-methylpyrimidine diphosphate + 4-Methyl-5-(2-phosphooxyethyl)thiazole => Thiamin monophosphate. 4-Amino-5-hydroxymethyl-2-methylpyrimidine diphosphate + 4-Methyl-5-(2-phosphooxyethyl)thiazole <=> Diphosphate + Thiamin monophosphate (R03223, EC 2.5.1.3). Catalysed by thiamine-phosphate pyrophosphorylase: Franean1_1842.

## Further reactions
* Thiamin diphosphate => Thiamin triphosphate. Thiamin diphosphate + ADP <=> Thiamin triphosphate + AMP (R11319, EC 2.7.4.3). Catalysed by adenylate kinase: Franean1_0839, Franean1_1937, Franean1_6028.
* N-Formyl-4-amino-5-aminomethyl-2-methylpyrimidine => 4-Amino-5-aminomethyl-2-methylpyrimidine. N-Formyl-4-amino-5-aminomethyl-2-methylpyrimidine + H2O <=> 4-Amino-5-aminomethyl-2-methylpyrimidine + Formate (R11313, EC 3.5.1.-). Catalysed by formylaminopyrimidine deformylase / aminopyrimidine aminohydrolase: Franean1_5033.
* 4-Amino-5-aminomethyl-2-methylpyrimidine => 4-Amino-5-hydroxymethyl-2-methylpyrimidine. 4-Amino-5-aminomethyl-2-methylpyrimidine + H2O <=> 4-Amino-5-hydroxymethyl-2-methylpyrimidine + Ammonia (R09993, EC 3.5.99.-). Catalysed by formylaminopyrimidine deformylase / aminopyrimidine aminohydrolase: Franean1_5033.
* D-Glyceraldehyde 3-phosphate + Pyruvate => 1-Deoxy-D-xylulose 5-phosphate. Pyruvate + D-Glyceraldehyde 3-phosphate <=> 1-Deoxy-D-xylulose 5-phosphate + CO2 (R05636, EC 2.2.1.7). Catalysed by 1-deoxy-D-xylulose-5-phosphate synthase: Franean1_5184.
* [Enzyme]-cysteine + L-Cysteine => [Enzyme]-S-sulfanylcysteine. [Enzyme]-cysteine + L-Cysteine <=> [Enzyme]-S-sulfanylcysteine + L-Alanine (R07460, EC 2.8.1.7). Catalysed by cysteine desulfurase: Franean1_1079, Franean1_1800, Franean1_6868.

## Other genes on the map
* Franean1_0957: ribosome small subunit-dependent GTPase
